Organism: Azonexus fungiphilus. Proteins placed by automatic annotation (unreviewed entries).

Member: ribonucleoside-diphosphate reductase (EC 1.17.4.1). Genes: DFR40_0988 (A0A495WGL1), DFR40_0990 (A0A495WJP2)
  a 2'-deoxyribonucleoside 5'-diphosphate + [thioredoxin]-disulfide + H2O = a ribonucleoside 5'-diphosphate + [thioredoxin]-dithiol [RHEA:23252]

Pathway: DNA replication (genetic information processing) in Azonexus fungiphilus.
